Sphingolipid metabolism in Corvus moneduloides

Class: Lipid metabolism. Proteins placed by automatic annotation (unreviewed entries).

Member: sphingomyelin phosphodiesterase (EC 3.1.4.12). Genes: SMPD3 (A0A8U7MVK5)
  a sphingomyelin + H2O = phosphocholine + an N-acylsphing-4-enine + H(+) [RHEA:19253]
  N-(hexadecanoyl)-sphing-4-enine-1-phosphocholine + H2O = N-hexadecanoylsphing-4-enine + phosphocholine + H(+) [RHEA:45644]
Member: ceramidase (EC 3.5.1.23). Genes: ACER2 (A0A851WZU7), ACER1 (A0A8C3DBD4), ACER3 (A0A8C3H0V9)
  an N-acylsphing-4-enine + H2O = sphing-4-enine + a fatty acid [RHEA:20856]
  N-(9Z-octadecenoyl)-sphing-4-enine + H2O = sphing-4-enine + (9Z)-octadecenoate [RHEA:41299]
  an N-acylsphinganine + H2O = sphinganine + a fatty acid [RHEA:33551]
Member. Genes: CERS2 (A0A851X107), CERS5 (A0A8C3D688), CERS3 (A0A8C3D9Q3), LOC116436070 (A0A8C3E248), LOC116436069 (A0A8C3E2K2), CERS6 (A0A8U7MXL7)
  sphinganine + octadecanoyl-CoA = N-(octadecanoyl)-sphinganine + CoA + H(+) [RHEA:36547]
Member. Genes: UGCG (A0A8C3ESF0)
  UDP-alpha-D-xylose + an N-acylsphing-4-enine = a beta-D-xylosyl-(1<->1')-N-acylsphing-4-enine + UDP + H(+) [RHEA:70243]
  N-(9Z-octadecenoyl)-sphing-4-enine + UDP-alpha-D-xylose = beta-D-xylosyl-(1<->1')-N-(9Z-octadecenoyl)-sphing-4-enine + UDP + H(+) [RHEA:70247]
Other members. Genes: LOC116449094 (A0A851WAQ2), SPTSSA (A0A8C3DSC8)
